Organism: Catharanthus roseus
Source: CroseusCyc enzyme list, placed on PMN pathways by enzyme name (computationally predicted pathway/genome database)

Reactions in order:
1. H+ + teasterone + NADPH + dioxygen => 7-oxateasterone + NADP+ + H2O (EC 1.14.13)
   no enzyme is linked to this step in the database
2. 7-oxateasterone => 7-oxatyphasterol
   no enzyme is linked to this step in the database
3. H+ + typhasterol + NADPH + dioxygen => 7-oxatyphasterol + NADP+ + H2O (EC 1.14.13)
   no enzyme is linked to this step in the database
4. campesterol => campest-4-en-3β-ol (EC 5.3.3.1)
   no enzyme is linked to this step in the database
5. campest-4-en-3β-ol + NAD+ => campest-4-en-3-one + NADH + H+ (EC 1.1.1.357)
   no enzyme is linked to this step in the database
6. H+ + campest-4-en-3-one + dioxygen + NADPH => (22α)-hydroxy-campest-4-en-3-one + H2O + NADP+ (EC 1.14.13)
   enzyme: campest-4-en-3-one hydroxylase, encoded by CRO_121352, CRO_134040, CRO_106116
7. H+ + campesterol + dioxygen + NADPH => (22α)-hydroxy-campesterol + H2O + NADP+ (EC 1.14.13)
   enzyme: campesterol,NADPH:oxygen oxidoreductase, encoded by CRO_121352, CRO_134040, CRO_106116
8. (22α)-hydroxy-campesterol + an oxidized electron carrier => (22α)-hydroxy-campest-4-en-3-one + a reduced two electron carrier (EC 1.1.99)
   no enzyme is linked to this step in the database
9. H+ + (22α)-hydroxy-campest-4-en-3-one + NADPH => (22S,24R)-22-hydroxy-5α-ergostan-3-one + NADP+ (EC 1.3.1)
   no enzyme is linked to this step in the database
   follows step 6
10. H+ + campest-4-en-3-one + NADPH => (5α)-campestan-3-one + NADP+ (EC 1.3.1)
   no enzyme is linked to this step in the database
   follows step 5
11. H+ + (5α)-campestan-3-one + dioxygen + NADPH => (22S,24R)-22-hydroxy-5α-ergostan-3-one + H2O + NADP+ (EC 1.14.13)
   no enzyme is linked to this step in the database
12. (22S,24R)-22-hydroxy-5α-ergostan-3-one + a reduced two electron carrier => 6-deoxocathasterone + an oxidized electron carrier (EC 1.1)
   no enzyme is linked to this step in the database
   follows step 9
13. (5α)-campestan-3-one + a reduced two electron carrier => campestanol + an oxidized electron carrier (EC 1.1)
   no enzyme is linked to this step in the database
   follows step 10
14. H+ + campestanol + dioxygen + NADPH => 6-deoxocathasterone + H2O + NADP+ (EC 1.14.13)
   enzyme: campestanol hydroxylase, encoded by CRO_121352, CRO_134040, CRO_106116
15. 6-deoxocathasterone + dioxygen + a reduced two electron carrier => 6-deoxoteasterone + H2O + an oxidized electron carrier (EC 1.14.99)
   enzyme: 6-deoxocathasterone hydroxylase, encoded by CRO_131772
   follows step 12
16. 6-deoxoteasterone + an oxidized electron carrier => 3-dehydro-6-deoxoteasterone + a reduced two electron carrier (EC 1.1)
   no enzyme is linked to this step in the database
17. (22S,24R)-22-hydroxy-5α-ergostan-3-one + dioxygen + NADPH + H+ => 3-dehydro-6-deoxoteasterone + NADP+ + H2O (EC 1.14.13.112)
   enzyme: (22S)-22-hydroxy-5alpha-campestan-3-one C-23 hydroxylase, encoded by CRO_137987, CRO_121283
   follows step 9
18. H+ + (22α)-hydroxy-campest-4-en-3-one + NADPH + dioxygen => (22R,23R)-22,23-dihydroxy-campest-4-en-3-one + NADP+ + H2O (EC 1.14.13)
   enzyme: (22S)-22-hydroxy-campest-4-en-3-one C-23 hydroxylase, encoded by CRO_137987, CRO_121283
   follows step 8
19. H+ + (22α)-hydroxy-campesterol + NADPH + dioxygen => (22R,23R)-22,23-dihydroxycampesterol + NADP+ + H2O (EC 1.14.13)
   enzyme: (22S)-22-hydroxy-campesterol C-23 hydroxylase, encoded by CRO_137987, CRO_121283
   follows step 7
20. (22R,23R)-22,23-dihydroxycampesterol + an oxidized electron carrier => (22R,23R)-22,23-dihydroxy-campest-4-en-3-one + a reduced two electron carrier (EC 1.1.99)
   no enzyme is linked to this step in the database
21. (22R,23R)-22,23-dihydroxy-campest-4-en-3-one + a reduced two electron carrier => 3-dehydro-6-deoxoteasterone + an oxidized electron carrier (EC 1.1)
   no enzyme is linked to this step in the database
   follows step 18
22. 3-dehydro-6-deoxoteasterone + a reduced two electron carrier => 6-deoxotyphasterol + an oxidized electron carrier (EC 1.1)
   no enzyme is linked to this step in the database
   follows step 17, 16
23. a reduced two electron carrier + (22S,24R)-22-hydroxy-5α-ergostan-3-one => 3-epi-6-deoxocathasterone + an oxidized electron carrier (EC 1.1.99)
   no enzyme is linked to this step in the database
   follows step 9
24. H+ + 3-epi-6-deoxocathasterone + NADPH + dioxygen => 6-deoxotyphasterol + NADP+ + H2O (EC 1.14.13)
   enzyme: 3-epi-6-deoxocathasterone C-23 hydroxylase, encoded by CRO_137987, CRO_121283

Genes (6): CRO_121352, CRO_134040, CRO_106116, CRO_131772, CRO_137987, CRO_121283

The pathway described above is: superpathway of C28 brassinosteroid biosynthesis

Identifier: PWY-6544
Sub-pathways: brassinosteroid biosynthesis II
Evidence in the reference record: experimental
References: PMID 17138693, 12529536

Summary (from the reference record of this pathway):
Brassinosteroids (BRs) are steroidal hormones that regulate the growth and development of plants. The most abundant and widely occurring BRs are C28 steroids, and among them, brassinolide (BL) is the most biologically active one. The biosynthesis pathway of BL was initially elucidated by extensive metabolic studies which suggested parallel-branched pathways, namely the early and late C-6 oxidation pathways (brassinosteroid biosynthesis I). In all plant species examined to date, the 6-deoxo intermediates are predominant indicating that the late C-6 oxidation branch is the main route. Following the identification and biochemical characterization of CYP P450s involved in BR biosynthesis, an early C-22 oxidation branch (brassinosteroid biosynthesis II) was proposed which was indicated to be the dominant route leading to BL biosynthesis. More recently, a new shortcut via C-23 hydroxylation following C-22 oxidation was demonstrated (brassinosteroid biosynthesis II). Additional modifications (for example, lactonization) of the intermediates have also been reported [PMID 18685225]. The BL biosynthesis pathway may be best represented as a grid where substantial interconnections between the different proposed routes exist [PMID 17138693, 12529536].
